Organism: Actinidia chinensis
Source: MapMan bin assignment (PLAZA 5.0)

Component D2/PsbD (1):
Actinidia37237

MapMan bin: Photosynthesis > photophosphorylation > photosystem II > PS-II complex > reaction center complex
Identifier: 1.1.1.2.1
Parent bin: Photosynthesis > photophosphorylation > photosystem II > PS-II complex
Child terms with annotated genes: Photosynthesis > photophosphorylation > photosystem II > PS-II complex > reaction center complex > component D2/PsbD (1)
